# Flagellar assembly - Algibacter luteus
KEGG pathway alut02040
Organism: Algibacter luteus (Prokaryotes > Bacteria > Bacteroidota > Algibacter)
Genes are placed on KEGG's reference pathway by orthology. The organism may not use every step.
Only part of this genome's gene assignments is listed here.
Class: Cellular Processes > Cell motility

[Genes]
* rpoN (O5O44_00195): RNA polymerase sigma-54 factor [K03092]
